Organism: Coptis chinensis. Proteins placed by automatic annotation (unreviewed entries).

Sub-pathway: L-methionine from S-methyl-5-thio-alpha-D-ribose 1-phosphate
Step 1 of 6: S-methyl-5-thioribose-1-phosphate isomerase (EC 5.3.1.23). Genes: IFM89_028552 (A0A835IED7)
  5-(methylsulfanyl)-alpha-D-ribose 1-phosphate = 5-(methylsulfanyl)-D-ribulose 1-phosphate [RHEA:19989]
Step 2 of 6: methylthioribulose 1-phosphate dehydratase (EC 4.2.1.109). Genes: IFM89_023385 (A0A835I3H1)
  5-(methylsulfanyl)-D-ribulose 1-phosphate = 5-methylsulfanyl-2,3-dioxopentyl phosphate + H2O [RHEA:15549]
Step 5 of 6: acireductone dioxygenase (Ni(2+)-requiring) (EC 1.13.11.53); acireductone dioxygenase (Fe(2+)-requiring) (EC 1.13.11.54). Genes: IFM89_013715 (A0A835HQD1), IFM89_030820 (A0A835HZM3), IFM89_030821 (A0A835I0Y0)
  1,2-dihydroxy-5-(methylsulfanyl)pent-1-en-3-one + O2 = 3-(methylsulfanyl)propanoate + CO + formate + 2 H(+) [RHEA:14161]
  1,2-dihydroxy-5-(methylsulfanyl)pent-1-en-3-one + O2 = 4-methylsulfanyl-2-oxobutanoate + formate + 2 H(+) [RHEA:24504]

Pathway: L-methionine biosynthesis via salvage pathway (amino-acid biosynthesis) in Coptis chinensis.
